One subsystem of EMBL GEMs Kosmotoga pacifica SLHLJ1, a genome-scale metabolic model of Kosmotoga pacifica SLHLJ1: 5 reactions and 1 gene.
The model file names no subsystems; reactions are grouped by the subsystem or pathway that their identifiers have in BiGG, VMH, KEGG or MetaCyc, so a group may be only a fragment of its pathway.

- O2 + Catechol -> 2 H+ + Cis,cis-Muconate in the cytosol. Catechol 1,2-dioxygenase; (EC 1.13.11.1), no gene assigned.
- H+ + Cis,cis-Muconate <-> Mucolactone in the cytosol. Muconate cycloisomerase (EC 5.5.1.1), no gene assigned.
- Mucolactone <-> 5-Oxo-4,5-dihydrofuran-2-acetate in the cytosol. Mucolactone isomerase (EC 5.3.3.4), no gene assigned.
- H2O + 5-Oxo-4,5-dihydrofuran-2-acetate -> H+ + 3-Oxoadipate in the cytosol. 3-oxoadipate enol-lactone hydrolase (EC 3.1.1.24), encoded by WP_047753738.1.
- Succinyl-CoA + 3-Oxoadipate -> 3-Oxoadipyl-CoA + Succinate in the cytosol. 3-oxoadipate CoA-transferase (EC 2.8.3.6), no gene assigned.

Subsystem: Aromatic Compounds Degradation, B Ketoadipate pathway